DNA replication - Clavelina lepadiformis (light-bulb sea squirt)
KEGG pathway clep03030
Organism: Clavelina lepadiformis (light-bulb sea squirt) (Eukaryotes > Animals > other Chordates > Tunicates)
Genes are placed on KEGG's reference pathway by orthology. The organism may not use every step.
Only part of this genome's gene assignments is listed here.
Class: Genetic Information Processing > Replication and repair

[Genes]
  143460267: DNA replication licensing factor MCM5 [K02209; EC 5.6.2.3]
  143448964: DNA replication licensing factor MCM7 [K02210; EC 5.6.2.3]
  143449950: DNA replication licensing factor MCM4 [K02212; EC 5.6.2.3]
  143450439: DNA polymerase alpha subunit A [K02320; EC 2.7.7.7]
  143470423: DNA polymerase alpha subunit B [K02321]
  143460728: DNA polymerase epsilon subunit 1 [K02324; EC 2.7.7.7]
  143446250: DNA polymerase epsilon subunit 2 [K02325; EC 2.7.7.7]
  143450363: DNA polymerase epsilon subunit 3 [K02326; EC 2.7.7.7]
  143462632: DNA polymerase delta subunit 1 [K02327; EC 2.7.7.7]
  143459249: DNA polymerase delta subunit 2 [K02328]
  143471348: DNA replication licensing factor MCM2 [K02540; EC 5.6.2.3]
  143447301: DNA replication licensing factor MCM3 [K02541; EC 5.6.2.3]
  143451811: DNA replication licensing factor MCM6 [K02542; EC 5.6.2.3]
  143448899: DNA primase small subunit [K02684; EC 2.7.7.102]
  143448228: ribonuclease HI [K03469; EC 3.1.26.4]
  143462369: DNA polymerase delta subunit 4 [K03505]
  143463166: flap endonuclease-1 [K04799; EC 3.1.-.-]
  143464431: proliferating cell nuclear antigen [K04802]
  143469853: replication factor A1 [K07466]
  143467264: replication factor A3 [K10740]
  143470418: DNA replication ATP-dependent helicase/nuclease Dna2 [K10742; EC 5.6.2.3, 3.1.-.-]
  143459532: ribonuclease H2 subunit A [K10743; EC 3.1.26.4]
  143451798: ribonuclease H2 subunit B [K10744]
  143449830: ribonuclease H2 subunit C [K10745]
  143451355: DNA ligase 1 [K10747; EC 6.5.1.1, 6.5.1.6, 6.5.1.7]
  143455030: replication factor C subunit 1 [K10754]
  143461827: replication factor C subunit 5-like [K10756]
